Glyoxylate cycle in Enemella evansiae

Class: Carbohydrate metabolism. Proteins placed by automatic annotation (unreviewed entries).

Sub-pathway: (S)-malate from isocitrate
Step 2 of 2: malate synthase (EC 2.3.3.9). Genes: glcB (CGZ94_13345, A0A255GAA8)
  glyoxylate + acetyl-CoA + H2O = (S)-malate + CoA + H(+) [RHEA:18181]
